MapMan bin: Protein modification > targeting peptide maturation > mitochondrion > preprotein processing peptidase (ICP55)
Species: Zostera marina
Database: MapMan bin assignment (PLAZA 5.0)
Identifier: 18.11.2.3
Parent bin: Protein modification > targeting peptide maturation > mitochondrion

Genes assigned to this bin (3):
- Zosma02g20820
- Zosma06g25060
- Zosma07g02730
